Organism: Enhydra lutris kenyoni. Proteins placed by automatic annotation (unreviewed entries).

Sub-pathway: CDP-diacylglycerol from sn-glycerol 3-phosphate
Step 1 of 3: glycerol-3-phosphate 1-O-acyltransferase (EC 2.3.1.15). Genes: LOC111145178 (A0A2Y9J3S0)
  sn-glycerol 3-phosphate + an acyl-CoA = a 1-acyl-sn-glycero-3-phosphate + CoA [RHEA:15325]
  sn-glycerol 3-phosphate + hexadecanoyl-CoA = 1-hexadecanoyl-sn-glycero-3-phosphate + CoA [RHEA:35723]
  sn-glycerol 3-phosphate + (9Z)-octadecenoyl-CoA = 1-(9Z-octadecenoyl)-sn-glycero-3-phosphate + CoA [RHEA:37199]
  (9Z,12Z)-octadecadienoyl-CoA + sn-glycerol 3-phosphate = 1-(9Z,12Z)-octadecadienoyl-sn-glycero-3-phosphate + CoA [RHEA:37203]
  dodecanoyl-CoA + sn-glycerol 3-phosphate = 1-dodecanoyl-sn-glycerol 3-phosphate + CoA [RHEA:35727]
  sn-glycerol 3-phosphate + octadecanoyl-CoA = 1-octadecanoyl-sn-glycero-3-phosphate + CoA [RHEA:37195]
  1-acyl-sn-glycero-3-phospho-(1'-sn-glycerol) + an acyl-CoA = a 1,2-diacyl-sn-glycero-3-phospho-(1'-sn-glycerol) + CoA [RHEA:33203]
Step 3 of 3: phosphatidate cytidylyltransferase (EC 2.7.7.41). Genes: LOC111144150 (A0A2Y9IZG9)
  a 1,2-diacyl-sn-glycero-3-phosphate + CTP + H(+) = a CDP-1,2-diacyl-sn-glycerol + diphosphate [RHEA:16229]
Step 3 of 3: phosphatidate cytidylyltransferase (EC 2.7.7.41). Genes: LOC111141792 (A0A2Y9INN0)
  a 1,2-diacyl-sn-glycero-3-phosphate + CTP + H(+) = a CDP-1,2-diacyl-sn-glycerol + diphosphate [RHEA:16229]
  1-octadecanoyl-2-(5Z,8Z,11Z,14Z-eicosatetraenoyl)-sn-glycero-3-phosphate + CTP + H(+) = 1-octadecanoyl-2-(5Z,8Z,11Z,14Z-eicosatetraenoyl)-sn-glycero-3-cytidine-5'-diphosphate + diphosphate [RHEA:45648]
  1,2-di-(9Z,12Z-octadecadienoyl)-sn-glycero-3-phosphate + CTP + H(+) = 1,2-di-(9Z,12Z-octadecadienoyl)-sn-glycero-3-cytidine-5'-diphosphate + diphosphate [RHEA:45672]
  1-octadecanoyl-2-(9Z,12Z-octadecadienoyl)-sn-glycero-3-phosphate + CTP + H(+) = 1-octadecanoyl-2-(9Z,12Z-octadecadienoyl)-sn-glycero-3-cytidine-5'-diphosphate + diphosphate [RHEA:45660]
  1-octadecanoyl-2-(9Z-octadecenoyl)-sn-glycero-3-phosphate + CTP + H(+) = 1-octadecanoyl-2-(9Z-octadecenoyl)-sn-glycero-3-cytidine-5'-diphosphate + diphosphate [RHEA:45664]
  1-octadecanoyl-2-(4Z,7Z,10Z,13Z,16Z,19Z-docosahexaenoyl)-sn-glycero-3-phosphate + CTP + H(+) = 1-octadecanoyl-2-(4Z,7Z,10Z,13Z,16Z,19Z-docosahexaenoyl)-sn-glycero-3-cytidine-5'-diphosphate + diphosphate [RHEA:45668]
  1-hexadecanoyl-2-(5Z,8Z,11Z,14Z-eicosatetraenoyl)-sn-glycero-3-phosphate + CTP + H(+) = 1-hexadecanoyl-2-(5Z,8Z,11Z,14Z-eicosatetraenoyl)-sn-glycero-3-cytidine-5'-diphosphate + diphosphate [RHEA:45652]
  1,2-di-(5Z,8Z,11Z,14Z)-eicosatetraenoyl-sn-glycero-3-phosphate + CTP + H(+) = 1,2-di-(5Z,8Z,11Z,14Z-eicosatetraenoyl)-sn-glycero-3-cytidine-5'-diphosphate + diphosphate [RHEA:45656]
  1,2-di-(9Z-octadecenoyl)-sn-glycero-3-phosphate + CTP + H(+) = 1,2-di-(9Z-octadecenoyl)-sn-glycero-3-cytidine-5'-diphosphate + diphosphate [RHEA:45676]
Step 3 of 3: phosphatidate cytidylyltransferase (EC 2.7.7.41). Genes: LOC111155951 (A0A2Y9KSH2)
  a 1,2-diacyl-sn-glycero-3-phosphate + CTP + H(+) = a CDP-1,2-diacyl-sn-glycerol + diphosphate [RHEA:16229]
  1,2-di-(5Z,8Z,11Z,14Z)-eicosatetraenoyl-sn-glycero-3-phosphate + CTP + H(+) = 1,2-di-(5Z,8Z,11Z,14Z-eicosatetraenoyl)-sn-glycero-3-cytidine-5'-diphosphate + diphosphate [RHEA:45656]
  1-octadecanoyl-2-(9Z,12Z-octadecadienoyl)-sn-glycero-3-phosphate + CTP + H(+) = 1-octadecanoyl-2-(9Z,12Z-octadecadienoyl)-sn-glycero-3-cytidine-5'-diphosphate + diphosphate [RHEA:45660]
  1,2-di-(9Z,12Z-octadecadienoyl)-sn-glycero-3-phosphate + CTP + H(+) = 1,2-di-(9Z,12Z-octadecadienoyl)-sn-glycero-3-cytidine-5'-diphosphate + diphosphate [RHEA:45672]
  1-octadecanoyl-2-(9Z-octadecenoyl)-sn-glycero-3-phosphate + CTP + H(+) = 1-octadecanoyl-2-(9Z-octadecenoyl)-sn-glycero-3-cytidine-5'-diphosphate + diphosphate [RHEA:45664]
  1-octadecanoyl-2-(5Z,8Z,11Z,14Z-eicosatetraenoyl)-sn-glycero-3-phosphate + CTP + H(+) = 1-octadecanoyl-2-(5Z,8Z,11Z,14Z-eicosatetraenoyl)-sn-glycero-3-cytidine-5'-diphosphate + diphosphate [RHEA:45648]
  1-octadecanoyl-2-(4Z,7Z,10Z,13Z,16Z,19Z-docosahexaenoyl)-sn-glycero-3-phosphate + CTP + H(+) = 1-octadecanoyl-2-(4Z,7Z,10Z,13Z,16Z,19Z-docosahexaenoyl)-sn-glycero-3-cytidine-5'-diphosphate + diphosphate [RHEA:45668]
  1-hexadecanoyl-2-(5Z,8Z,11Z,14Z-eicosatetraenoyl)-sn-glycero-3-phosphate + CTP + H(+) = 1-hexadecanoyl-2-(5Z,8Z,11Z,14Z-eicosatetraenoyl)-sn-glycero-3-cytidine-5'-diphosphate + diphosphate [RHEA:45652]
  1,2-di-(9Z-octadecenoyl)-sn-glycero-3-phosphate + CTP + H(+) = 1,2-di-(9Z-octadecenoyl)-sn-glycero-3-cytidine-5'-diphosphate + diphosphate [RHEA:45676]

Not placed at a step:
Other members. Genes: LOC111144150 (A0A2Y9J2U2)

Pathway: CDP-diacylglycerol biosynthesis (phospholipid metabolism) in Enhydra lutris kenyoni.
